A KEGG organism pathway
Organism: Thermanaerovibrio acidaminovorans (Prokaryotes > Bacteria > Synergistota > Thermanaerovibrio)
Derived from the reference map by orthology, which does not show that the pathway is active here.

Reaction sequence 1
1. D-Ribulose 5-phosphate <=> D-Arabinose 5-phosphate. D-Arabinose 5-phosphate <=> D-Ribulose 5-phosphate (R01530, EC 5.3.1.13). Catalysed by arabinose-5-phosphate isomerase: Taci_1281.
2. D-Arabinose 5-phosphate => 3-Deoxy-D-manno-octulosonate 8-phosphate. 3-Deoxy-D-manno-octulosonate 8-phosphate + Orthophosphate <=> Phosphoenolpyruvate + D-Arabinose 5-phosphate + H2O (R03254, EC 2.5.1.55). Catalysed by 2-dehydro-3-deoxyphosphooctonate aldolase (KDO 8-P synthase): Taci_1282.
3. 3-Deoxy-D-manno-octulosonate 8-phosphate => 3-Deoxy-D-manno-octulosonate. 3-Deoxy-D-manno-octulosonate 8-phosphate + H2O <=> 3-Deoxy-D-manno-octulosonate + Orthophosphate (R03350, EC 3.1.3.45). Catalysed by 3-deoxy-D-manno-octulosonate 8-phosphate phosphatase (KDO 8-P phosphatase): Taci_1289.
4. 3-Deoxy-D-manno-octulosonate => CMP-3-deoxy-D-manno-octulosonate. CTP + 3-Deoxy-D-manno-octulosonate <=> Diphosphate + CMP-3-deoxy-D-manno-octulosonate (R03351, EC 2.7.7.38). Catalysed by 3-deoxy-manno-octulosonate cytidylyltransferase (CMP-KDO synthetase): Taci_1283.

Reaction sequence 2
1. D-Glucose 1-phosphate => dTDP-glucose. dTTP + D-Glucose 1-phosphate <=> Diphosphate + dTDP-glucose (R02328, EC 2.7.7.24). Catalysed by glucose-1-phosphate thymidylyltransferase: Taci_1619.
2. dTDP-glucose => dTDP-4-oxo-6-deoxy-D-glucose. dTDP-glucose <=> dTDP-4-oxo-6-deoxy-D-glucose + H2O (R06513, EC 4.2.1.46). Catalysed by dTDP-glucose 4,6-dehydratase: Taci_1618.
3. dTDP-4-oxo-6-deoxy-D-glucose <=> dTDP-4-dehydro-beta-L-rhamnose (R06514, EC 5.1.3.13). Catalysed by dTDP-4-dehydrorhamnose 3,5-epimerase: Taci_1620.
4. dTDP-4-dehydro-beta-L-rhamnose => dTDP-L-rhamnose. dTDP-L-rhamnose + NADP+ <=> dTDP-4-dehydro-beta-L-rhamnose + NADPH + H+ (R02777, EC 1.1.1.133). Catalysed by dTDP-4-dehydrorhamnose reductase: Taci_1621.

Reaction sequence 3
1. GDP-mannose => GDP-4-dehydro-6-deoxy-D-mannose. GDP-mannose <=> GDP-4-dehydro-6-deoxy-D-mannose + H2O (R00888, EC 4.2.1.47). Catalysed by GDPmannose 4,6-dehydratase: Taci_0017.
2. GDP-4-dehydro-6-deoxy-D-mannose => GDP-L-fucose. GDP-L-fucose + NADP+ <=> GDP-4-dehydro-6-deoxy-D-mannose + NADPH + H+ (R05692, EC 1.1.1.271). Catalysed by GDP-L-fucose synthase: Taci_0018.

Reaction sequence 4 (genes listed for only part of it)
1. Sedoheptulose 7-phosphate <=> D-glycero-beta-D-manno-Heptose 7-phosphate (R05645, EC 5.3.1.28). Catalysed by D-sedoheptulose 7-phosphate isomerase: Taci_1705.
2. D-glycero-beta-D-manno-Heptose 7-phosphate => D-glycero-beta-D-manno-Heptose 1,7-bisphosphate. ATP + D-glycero-beta-D-manno-Heptose 7-phosphate <=> ADP + D-glycero-beta-D-manno-Heptose 1,7-bisphosphate (R05646, EC 2.7.1.167). Catalysed by D-beta-D-heptose 7-phosphate kinase / D-beta-D-heptose 1-phosphate adenosyltransferase: Taci_1704.
3. D-glycero-beta-D-manno-Heptose 1,7-bisphosphate => D-glycero-beta-D-manno-Heptose 1-phosphate. D-glycero-beta-D-manno-Heptose 1,7-bisphosphate + H2O <=> D-glycero-beta-D-manno-Heptose 1-phosphate + Orthophosphate (R05647, EC 3.1.3.82). Catalysed by D-glycero-D-manno-heptose 1,7-bisphosphate phosphatase: Taci_1706.
4. D-glycero-beta-D-manno-Heptose 1-phosphate => ADP-D-glycero-beta-D-manno-heptose. ATP + D-glycero-beta-D-manno-Heptose 1-phosphate <=> Diphosphate + ADP-D-glycero-beta-D-manno-heptose (R05644, EC 2.7.7.70). Catalysed by D-beta-D-heptose 7-phosphate kinase / D-beta-D-heptose 1-phosphate adenosyltransferase: Taci_1704.
5. ADP-D-glycero-beta-D-manno-heptose => ADP-L-glycero-beta-D-manno-heptose. Reaction R05176. No gene is listed for this step.

Reaction sequence 5 (genes listed for only part of it)
1. UDP-glucose => UDP-glucuronate. UDP-glucose + H2O + 2 NAD+ <=> UDP-glucuronate + 2 NADH + 2 H+ (R00286, EC 1.1.1.22). Catalysed by UDPglucose 6-dehydrogenase: Taci_0276.
2. UDP-glucuronate => UDP-L-Ara4O. Reaction R07658. No gene is listed for this step.
3. UDP-L-Ara4O => UDP-L-Ara4N. Reaction R07659. No gene is listed for this step.
4. UDP-L-Ara4N => UDP-L-Ara4FN. Reaction R07660. No gene is listed for this step.
5. UDP-L-Ara4FN => Undecaprenyl phosphate alpha-L-Ara4FN. UDP-L-Ara4FN + di-trans,poly-cis-Undecaprenyl phosphate <=> Undecaprenyl phosphate alpha-L-Ara4FN + UDP (R07661, EC 2.4.2.53). Catalysed by undecaprenyl-phosphate 4-deoxy-4-formamido-L-arabinose transferase: Taci_0280.
6. Undecaprenyl phosphate alpha-L-Ara4FN => Undecaprenyl phosphate alpha-L-Ara4N. Undecaprenyl phosphate alpha-L-Ara4FN + H2O <=> Undecaprenyl phosphate alpha-L-Ara4N + Formate (R07662, EC 3.5.1.-). Catalysed by undecaprenyl phosphate-alpha-L-ara4FN deformylase: Taci_0277.

Reaction sequence 6 (genes listed for only part of it)
1. Sedoheptulose 7-phosphate <=> D-glycero-alpha-D-manno-Heptose 7-phosphate (R09769, EC 5.3.1.28). Catalysed by D-sedoheptulose 7-phosphate isomerase: Taci_1705.
2. D-glycero-alpha-D-manno-Heptose 7-phosphate => D-glycero-alpha-D-manno-Heptose 1,7-bisphosphate. Reaction R09770. No gene is listed for this step.
3. D-glycero-alpha-D-manno-Heptose 1,7-bisphosphate => D-glycero-alpha-D-manno-Heptose 1-phosphate. D-glycero-alpha-D-manno-Heptose 1,7-bisphosphate + H2O <=> D-glycero-alpha-D-manno-Heptose 1-phosphate + Orthophosphate (R09771, EC 3.1.3.83). Catalysed by D-glycero-D-manno-heptose 1,7-bisphosphate phosphatase: Taci_1706.
4. D-glycero-alpha-D-manno-Heptose 1-phosphate => GDP-D-glycero-alpha-D-manno-heptose. Reaction R09772. No gene is listed for this step.

Further reactions
* UDP-N-acetyl-alpha-D-glucosamine => UDP-2-acetamido-2,6-dideoxy-beta-L-arabino-hexos-4-ulose. UDP-N-acetyl-alpha-D-glucosamine <=> UDP-2-acetamido-2,6-dideoxy-beta-L-arabino-hexos-4-ulose + H2O (R09697, EC 4.2.1.115). Catalysed by UDP-N-acetylglucosamine 4,6-dehydratase: Taci_0679.
* UDP-N-acetyl-alpha-D-glucosamine <=> UDP-N-acetyl-D-mannosamine (R00420, EC 5.1.3.14). Catalysed by UDP-N-acetylglucosamine 2-epimerase (non-hydrolysing): Taci_0940.
* D-Mannose 1-phosphate <=> GDP-mannose. GTP + D-Mannose 1-phosphate <=> Diphosphate + GDP-mannose (R00885, EC 2.7.7.13). Catalysed by mannose-1-phosphate guanylyltransferase / mannose-6-phosphate isomerase: Taci_0016.
* D-Glucose 1-phosphate <=> UDP-glucose. UTP + D-Glucose 1-phosphate <=> Diphosphate + UDP-glucose (R00289, EC 2.7.7.9). Catalysed by UTP--glucose-1-phosphate uridylyltransferase: Taci_0840.
* N-Acetyl-alpha-D-glucosamine 1-phosphate => UDP-N-acetyl-alpha-D-glucosamine. UTP + N-Acetyl-alpha-D-glucosamine 1-phosphate <=> Diphosphate + UDP-N-acetyl-alpha-D-glucosamine (R00416, EC 2.7.7.23). Catalysed by bifunctional UDP-N-acetylglucosamine pyrophosphorylase / glucosamine-1-phosphate N-acetyltransferase: Taci_1076.

Compounds on the reference map, across all species
UDP-glucose; UDP-N-acetyl-alpha-D-glucosamine; UDP-alpha-D-galactose; D-Fructose 6-phosphate; GDP-mannose; D-Glucose 1-phosphate; CMP-N-acetylneuraminate; UDP-glucuronate; UDP-N-acetyl-D-galactosamine; N-Acetylneuraminate; D-Mannose 6-phosphate; GDP-L-fucose; CDP-glucose; UDP-D-galacturonate; D-Mannose 1-phosphate; N-Acetyl-D-mannosamine; dTDP-4-dehydro-beta-L-rhamnose; dTDP-glucose; UDP-N-acetyl-D-mannosamine; CDP-4-dehydro-6-deoxy-D-glucose; GDP-4-dehydro-6-deoxy-D-mannose; CDP-abequose; UDP-L-iduronate; GDP-6-deoxy-D-talose; GDP-6-deoxy-D-mannose; dTDP-6-deoxy-beta-L-talose; dTDP-L-rhamnose; CDP-3,6-dideoxy-D-glucose; CDP-3,6-dideoxy-D-mannose; UDP-alpha-D-galactofuranose; dTDP-4-amino-4,6-dideoxy-D-glucose; CDP-4-dehydro-3,6-dideoxy-D-glucose; dTDP-4-amino-4,6-dideoxy-D-galactose; N-Acetyl-alpha-D-glucosamine 1-phosphate; UDP-N-acetyl-2-amino-2-deoxy-D-glucuronate; UDP-2-acetamido-4-dehydro-2,6-dideoxyglucose; UDP-2-acetamido-4-amino-2,4,6-trideoxy-alpha-D-glucose; dTDP-4-acetamido-4,6-dideoxy-D-glucose; UDP-N-acetyl-D-mannosaminouronate; dTDP-D-fucose; dTDP-4-oxo-6-deoxy-D-glucose; dTDP-3-oxo-6-deoxy-D-glucose; dTDP-3-amino-3,6-dideoxy-D-glucose; UDP-N-acetyl-D-galactosaminuronic acid; CDP-4-dehydro-3,6-dideoxy-D-glucose epimer; CDP-ascarylose; UDP-2,3-diacetamido-2,3-dideoxy-alpha-D-glucuronate; UDP-2,3-diacetamido-2,3-dideoxy-alpha-D-mannuronate; UDP-2-acetamido-2,6-dideoxy-beta-L-arabino-hexos-4-ulose; dTDP-3-amino-3,6-dideoxy-alpha-D-galactopyranose; dTDP-3-dehydro-6-deoxy-alpha-D-galactopyranose; UDP-4-amino-4,6-dideoxy-N-acetyl-beta-L-altrosamine; UDP-2,4-bis(acetamido)-2,4,6-trideoxy-beta-L-altropyranose; 2,4-Bis(acetamido)-2,4,6-trideoxy-beta-L-altropyranose; Pseudaminic acid; CMP-pseudaminic acid; dTDP-3-acetamido-3,6-dideoxy-alpha-D-galactopyranose; UDP-2-acetamido-3-amino-2,3-dideoxy-alpha-D-glucuronate; UDP-2-acetamido-2-deoxy-alpha-D-ribo-hex-3-uluronate; dTDP-4-acetamido-4,6-dideoxy-alpha-D-galactose; GDP-4-dehydro-3,6-dideoxy-alpha-D-mannose; GDP-beta-L-colitose; GDP-4-amino-4,6-dideoxy-alpha-D-mannose; GDP-4-acetamido-4,6-dideoxy-alpha-D-mannose; dTDP-alpha-D-fucofuranose; UDP-2-acetamido-2,6-dideoxy-beta-L-talose; UDP-2-acetamido-2,6-dideoxy-beta-L-lyxo-4-hexulose; UDP-N-acetyl-beta-L-fucosamine; UDP-2-acetamido-2-deoxy-alpha-D-galacturonamide; UDP-2,3-dideoxy-2-acetamido-3-acetamidino-alpha-D-mannuronic acid; UDP-2-acetamido-4-(D-alanylamino)-2,4,6-trideoxy-alpha-D-glucopyranose; UDP-2-acetamido-4-(D-alanylamino)-2,4,6-trideoxy-alpha-D-mannopyranose; 2-Acetamido-4-(D-alanylamino)-2,4,6-trideoxy-D-mannopyranose; 5-N-Acetyl-7-N-(D-alanyl)-legionaminic acid; CMP-5-N-acetyl-7-N-(D-alanyl)-legionaminic acid; UDP-2,4-diacetamido-2,4,6-trideoxy-beta-L-idose; UDP-2,4-diacetamido-2,4,6-trideoxy-beta-L-gulose; 2,4-Diacetamido-2,4,6-trideoxy-beta-L-gulose; 5,7-Diacetamido-3,5,7,9-tetradeoxy-L-glycero-D-galacto-non-2-ulosonic acid; CMP-5,7-diacetamido-3,5,7,9-tetradeoxy-L-glycero-D-galacto-non-2-ulosonic acid; dTDP-3-acetamido-3,6-dideoxy-alpha-D-glucose; UDP-2-acetamido-2,6-dideoxy-beta-L-mannose; UDP-2-acetamido-2,6-dideoxy-beta-L-glucose; UDP-2-acetamido-2,6-dideoxy-alpha-D-galactose; UDP-2-acetamido-2,6-dideoxy-alpha-D-glucose; UDP-2,6-dideoxy-2-acetamidino-beta-L-galactose; UDP-4-amino-4,6-dideoxy-N-acetyl-beta-L-idosamine; GDP-N-formyl-alpha-D-perosamine; UDP-2-acetamido-4-amino-2,4,6-trideoxy-D-galactose; UDP-2-acetamido-2-deoxy-L-altruronic acid

Name of this pathway: O-Antigen nucleotide sugar biosynthesis - Thermanaerovibrio acidaminovorans
KEGG pathway tai00541
Class: Metabolism > Glycan biosynthesis and metabolism

The O-antigen is a repetitive glycan polymer with a repeat unit of two to six sugar residues, and comprises the outermost and immunogenic domain of the lipopolysaccharide (map00540). Most of the sugar residues are derived from nucleotide sugars and the genes for their biosynthesis seem to be well conserved among Gram-negative bacterial species. They include UDP-sugars synthesized from Glc-1P via UDP-Glc or from GlcNAc-1P via UDP-GlcNAc, GDP-sugars synthesized from Fru-6P via GDP-Man, and dTDP-sugars and CDP-sugars synthesized from Glc-1P via dTDP-Glc and CDP-Glc, respectively. CMP-sugars are also synthesized from UDP-GlcNAc. The O-antigen nucleotide sugar biosynthesis genes often form gene clusters with glycosyltransferase genes and other processing genes such as for translocation and polymerization.

Modules complete in this genome
* CMP-KDO biosynthesis, ribulose-5P => CMP-KDO (M00063)
* dTDP-L-Rha biosynthesis, Glc-1P => dTDP-L-Rha (M00793)
* GDP-L-Fuc biosynthesis, GDP-Man => GDP-L-Fuc (M01016)

Related pathways
* Amino sugar and nucleotide sugar metabolism
